# Phytohormone action

Organism: Setaria viridis
Source: MapMan bin assignment (PLAZA 5.0)

Phytohormone action > abscisic acid (44):
- LOC117834664 (abscisic acid 8'-hydroxylase 1)
- LOC117835880 (abscisic acid receptor PYL4)
- LOC117836229 (9-cis-epoxycarotenoid dioxygenase 1, chloroplastic)
- LOC117836315 (zerumbone synthase)
- LOC117837407 (abscisic acid receptor PYL10)
- LOC117838061 (zerumbone synthase)
- LOC117838076 (indole-3-acetaldehyde oxidase)
- LOC117838077 (indole-3-acetaldehyde oxidase)
- LOC117838316 (E3 ubiquitin-protein ligase SDIR1)
- LOC117839666 (indole-3-acetaldehyde oxidase)
- LOC117840317 (protein NEOXANTHIN-DEFICIENT 1)
- LOC117840530 (uncharacterized LOC117840530)
- LOC117842156 (probable aldehyde oxidase 3)
- LOC117842446 (E3 ubiquitin-protein ligase AIP2)
- LOC117842597 (protein C2-DOMAIN ABA-RELATED 5)
- LOC117842728 (abscisic acid 8'-hydroxylase 3)
- LOC117843294 (putative aldehyde oxidase-like protein)
- LOC117843295 (putative aldehyde oxidase-like protein)
- LOC117843615 (putative aldehyde oxidase-like protein)
- LOC117845038 (protein C2-DOMAIN ABA-RELATED 4)
- LOC117845465 (9-cis-epoxycarotenoid dioxygenase NCED4, chloroplastic)
- LOC117847634 (abscisic acid receptor PYL4)
- LOC117847658 (9-cis-epoxycarotenoid dioxygenase NCED3, chloroplastic)
- LOC117848581 (protein phosphatase 2C 50)
- LOC117849912 (E3 ubiquitin-protein ligase KEG)
- LOC117850185 (abscisic acid receptor PYL3)
- LOC117850197 (abscisic acid receptor PYL5)
- LOC117850737 (protein phosphatase 2C 53)
- LOC117851221 (protein NRT1/ PTR FAMILY 4.6)
- LOC117851973 (abscisic acid receptor PYL9)
- LOC117852199 (molybdenum cofactor sulfurase)
- LOC117853514 (E3 ubiquitin-protein ligase RHA2A)
- LOC117855994 (protein MAO HUZI 4, chloroplastic)
- LOC117858718 (probable protein phosphatase 2C 6)
- LOC117859221 (abscisic acid receptor PYL5)
- LOC117860191 (abscisic acid 8'-hydroxylase 3)
- LOC117863401 (zeaxanthin epoxidase, chloroplastic)
- LOC117863876 (magnesium-chelatase subunit ChlH, chloroplastic)
- LOC117864390 (uncharacterized LOC117864390)
- LOC117865348 (abscisic acid receptor PYL9)
- LOC117865613 (GPCR-type G protein COLD1)
- LOC117866502 (GTPase activating protein 1)
- Sevir.7G124900
- Sevir.9G060800

Phytohormone action > signalling peptides (206):
Sevir.2G284050, LOC117863662, LOC117836598, LOC117848188, Sevir.2G174701, Sevir.3G184200, LOC117840131, LOC117866157, Sevir.1G223700, LOC117836816, LOC117838619, Sevir.7G142950, LOC117844281, LOC117863071, Sevir.5G185300, Sevir.5G110000, LOC117854575, Sevir.3G313900, LOC117857853, LOC117842544, Sevir.5G284500, LOC117856553, LOC117849445, Sevir.5G383400, Sevir.1G016400,
LOC117854181, LOC117834256, LOC117841034, LOC117850867, LOC117842845, Sevir.6G196600, Sevir.5G123500, LOC117837017, LOC117845878, Sevir.5G177800, LOC117833597, Sevir.4G139300, Sevir.9G405100, Sevir.3G150301, Sevir.9G381700, LOC117863667, LOC117846801, Sevir.9G048500, LOC117837831, Sevir.5G308400, LOC117842488, LOC117863214, Sevir.3G341500, Sevir.3G341400, LOC117848134,
LOC117835959, Sevir.5G086600, LOC117847970, Sevir.2G074300, Sevir.4G067100, LOC117839403, Sevir.2G033800, LOC140222692, Sevir.7G318000, Sevir.5G059300, LOC117843651, Sevir.7G102501, Sevir.5G159500, Sevir.4G258500, LOC117853570, Sevir.5G269600, LOC117833777, LOC117863064, LOC117836091, Sevir.6G133300, LOC117836642, Sevir.5G252000, Sevir.5G448200, LOC117853028, LOC117845834,
LOC117852849, LOC117850418, LOC117859888, LOC117840457, Sevir.2G243400, LOC117850837, LOC140222693, LOC117862705, LOC117845962, Sevir.2G243500, LOC117847889, Sevir.3G173400, LOC117852481, Sevir.1G189900, LOC117848768, LOC117858781, LOC117833788, LOC117833976, LOC117851019, LOC117844492, Sevir.3G191400, LOC117855141, Sevir.5G325601, LOC117845887, Sevir.5G431400,
LOC117864380, LOC117859261, LOC117850091, LOC117864998, LOC117836252, LOC117850711, Sevir.2G174100, LOC117836103, LOC140222099, LOC117866539, LOC117854766, LOC117847471, LOC117866838, Sevir.6G237133, LOC117865380, LOC117862398, LOC140222965, Sevir.2G174600, LOC117842685, Sevir.5G252100, Sevir.5G418350, LOC117858870, LOC117850131, Sevir.3G330800, LOC117863065,
Sevir.8G261100, LOC117835594, LOC117833236, LOC117849412, Sevir.8G183800, LOC117864411, LOC117859979, LOC117845874, LOC117856586, Sevir.9G396500, Sevir.7G160000, LOC117857686, Sevir.5G474500, LOC117850441, LOC117859225, Sevir.3G101900, LOC117866974, LOC117835750, Sevir.5G142200, Sevir.4G287200, LOC117860468, LOC117858377, LOC117842312, Sevir.4G214900, Sevir.9G381900,
Sevir.5G325800, Sevir.3G340200, Sevir.5G109900, LOC117849972, LOC117835545, LOC117835351, Sevir.5G284400, LOC117836945, Sevir.7G187900, LOC117859740, LOC117850722, LOC117837080, LOC117853316, LOC117863151, LOC117861011, Sevir.8G139000, LOC117850216, Sevir.9G381800, LOC117840149, Sevir.9G457700, LOC117848361, Sevir.2G094400, LOC117854807, Sevir.4G069600, Sevir.9G360800,
LOC117860888, Sevir.3G184100, Sevir.8G045600, LOC117835077, LOC117852419, Sevir.1G253600, LOC117855296, LOC117850052, Sevir.5G185600, Sevir.2G317500, LOC117855723, Sevir.3G122100, Sevir.9G382000, Sevir.3G162200, LOC117835347, LOC117855673, Sevir.6G189300, LOC117847401, LOC117851358, LOC117857030, Sevir.1G380900, LOC117841983, LOC117864907, LOC117850157, Sevir.2G174200,
Sevir.5G325900, Sevir.1G367300, LOC117862396, Sevir.2G386100, Sevir.3G296800, LOC117850094

Phytohormone action > auxin (103):
- LOC117854797 (auxin efflux carrier component 3a)
- LOC117842245 (auxin-responsive protein IAA24)
- LOC117858511 (auxin-responsive protein IAA5)
- LOC117866481 (probable auxin efflux carrier component 1b)
- LOC117857829 (auxin-responsive protein IAA16)
- LOC117855769 (probable indole-3-pyruvate monooxygenase YUCCA10)
- LOC117833436 (transport inhibitor response 1-like protein Os11g0515500)
- LOC117855329 (probable indole-3-pyruvate monooxygenase YUCCA10)
- LOC117860927 (auxin-responsive protein IAA16)
- LOC117860117 (probable auxin efflux carrier component 5c)
- LOC117847103 (auxin-responsive protein IAA18)
- LOC117843320 (probable auxin efflux carrier component 5b)
- LOC117864061 (ABC transporter B family member 19)
- LOC117860659 (auxin-responsive protein IAA25)
- LOC117848271 (auxin-responsive protein IAA3)
- LOC117847920 (indole-3-pyruvate monooxygenase YUCCA1)
- LOC117858376 (auxin-responsive protein IAA1)
- LOC117855726 (probable indole-3-pyruvate monooxygenase YUCCA10)
- LOC117848253 (probable auxin efflux carrier component 5a)
- LOC117865264 (2-oxoglutarate-dependent dioxygenase DAO)
- LOC117841458 (auxin-responsive protein IAA9)
- LOC117841985 (protein PIN-LIKES 7)
- LOC117863860 (ABC transporter B family member 19)
- LOC117853870 (auxin-responsive protein IAA21)
- LOC117855415 (indole-3-pyruvate monooxygenase YUCCA2)
- LOC117852872 (auxin response factor 16)
- LOC117854096 (probable auxin efflux carrier component 1c)
- LOC117834712 (methylesterase 17)
- LOC117862808 (indole-3-acetic acid-amido synthetase GH3.8)
- LOC117856656 (amidase 1)
- LOC117843484 (auxin transport protein BIG)
- LOC117853183 (auxin response factor 19)
- LOC117864886 (probable indole-3-pyruvate monooxygenase YUCCA11)
- LOC117855930 (probable auxin efflux carrier component 9)
- LOC117856722 (probable indole-3-acetic acid-amido synthetase GH3.2)
- LOC117860442 (protein TOPLESS-RELATED PROTEIN 2)
- LOC117842045 (indole-3-acetic acid-amido synthetase GH3.8)
- LOC117850956 (auxin-responsive protein IAA31)
- LOC117834607 (probable indole-3-pyruvate monooxygenase YUCCA10)
- LOC117833761 (indole-3-acetic acid-amido synthetase GH3.8)
- LOC117865538 (probable auxin efflux carrier component 5a)
- LOC117862911 (auxin-responsive protein IAA2)
- LOC117848902 (auxin-responsive protein IAA16)
- LOC117846624 (probable indole-3-pyruvate monooxygenase YUCCA5)
- LOC117861182 (protein PIN-LIKES 2)
- LOC117854842 (probable indole-3-acetic acid-amido synthetase GH3.1)
- LOC117855568 (indole-3-pyruvate monooxygenase YUCCA1)
- LOC117851610 (auxin-responsive protein IAA23)
- LOC117863125 (probable indole-3-pyruvate monooxygenase YUCCA5)
- Sevir.6G117432
- LOC117848474 (transport inhibitor response 1-like protein Os05g0150500)
- LOC117837799 (auxin efflux carrier component 1a)
- LOC117864434 (auxin-responsive protein IAA16)
- LOC117862587 (probable auxin efflux carrier component 1b)
- LOC117851751 (auxin efflux carrier component 2)
- Sevir.2G266232
- LOC117850501 (auxin-responsive protein IAA19)
- LOC140222731 (probable auxin efflux carrier component 8)
- LOC117860449 (auxin response factor 21)
- LOC117834303 (putative auxin-responsive protein IAA28)
- LOC117847056 (probable indole-3-acetic acid-amido synthetase GH3.1)
- Sevir.5G042500
- LOC117858118 (auxin-responsive protein IAA6)
- LOC117857966 (auxin-responsive protein IAA4)
- Sevir.2G266166
- LOC117836863 (auxin-responsive protein IAA7)
- LOC117863438 (transport inhibitor response 1-like protein Os04g0395600)
- LOC117850524 (indole-3-acetate O-methyltransferase 1)
- LOC117850582 (tryptophan aminotransferase-related protein 1)
- LOC117850136 (auxin-responsive protein IAA1)
- LOC117847808 (protein kinase PINOID)
- LOC117835940 (indole-3-acetic acid-amido synthetase GH3.8)
- Sevir.2G276500
- LOC117855065 (tryptophan aminotransferase-related protein 2)
- LOC117857976 (probable auxin efflux carrier component 5a)
- LOC117840049 (auxin-responsive protein IAA14)
- LOC117848250 (auxin-responsive protein IAA30)
- LOC117846157 (auxin-responsive protein IAA26)
- LOC117835693 (auxin-responsive protein IAA11)
- LOC117837414 (auxin-responsive protein IAA13)
- LOC117854543 (protein kinase PINOID 2)
- LOC117834609 (probable indole-3-pyruvate monooxygenase YUCCA10)
- LOC117839226 (protein TPR3)
- LOC117857805 (protein TPR1)
- Sevir.9G559200
- LOC117850263 (auxin-responsive protein IAA33)
- LOC117836581 (protein kinase PINOID)
- LOC117848362 (tryptophan aminotransferase-related protein 1)
- LOC117845675 (protein PIN-LIKES 3)
- LOC117848053 (probable auxin efflux carrier component 3b)
- LOC117836540 (auxin-responsive protein IAA12)
- LOC117864929 (methylesterase 17)
- LOC117855837 (indole-3-pyruvate monooxygenase YUCCA4)
- LOC117851997 (auxin-responsive protein IAA20)
- LOC117866341 (auxin-responsive protein IAA27)
- LOC117841575 (auxin-responsive protein IAA10)
- LOC117858309 (protein PIN-LIKES 6)
- LOC117836728 (indole-3-pyruvate monooxygenase YUCCA8)
- LOC117856658 (amidase 1)
- LOC117838933 (transport inhibitor response 1-like protein)
- LOC117863925 (2-oxoglutarate-dependent dioxygenase DAO)
- LOC117840552 (transport inhibitor response 1-like protein)
- LOC117834601 (probable indole-3-pyruvate monooxygenase YUCCA10)

Phytohormone action > brassinosteroid (40):
LOC117835550, LOC117837383, LOC117837786, LOC117838150, LOC117838234, LOC117838999, LOC117840200, LOC117840332, LOC117841038, LOC117842035, LOC117843152, LOC117844741, LOC117846480, LOC117847346, LOC117848446, LOC117849547, LOC117849713, LOC117851034, LOC117851813, LOC117852092, LOC117852269, LOC117852380, LOC117854544, LOC117856209, LOC117856790,
LOC117856813, LOC117856841, LOC117857230, LOC117857573, LOC117857635, LOC117857739, LOC117858673, LOC117860829, LOC117860970, LOC117861539, LOC117864462, LOC117865869, LOC117866170, Sevir.1G024800, Sevir.3G400900

Phytohormone action > cytokinin (72):
LOC117856943 LOC117865637 LOC117841389 LOC117839317 Sevir.6G027800 Sevir.7G207000 LOC117855945 LOC117863149 LOC117848331 LOC117864685 LOC117854955 LOC117858980 LOC117836933 LOC117835912 Sevir.8G120000 LOC117842453 LOC117856976 LOC117862053 LOC117837607 LOC117853052 LOC117854706 LOC117851512 LOC117857894 LOC117865025 LOC117843690
LOC117862545 LOC117847730 LOC117849745 LOC117862811 LOC117854039 LOC117859989 LOC117847406 LOC117833566 LOC117855749 LOC117836532 LOC117846335 LOC117843505 LOC117852483 LOC117859942 LOC117863850 LOC117845291 LOC117839989 Sevir.4G207301 LOC117864264 LOC117861685 LOC117849954 LOC117855716 Sevir.8G118800 LOC117859321 LOC117836513
LOC117848630 LOC117840901 LOC117837366 LOC117865317 Sevir.7G206700 LOC117863934 LOC117859723 LOC117848919 Sevir.7G116600 LOC117838394 Sevir.7G206300 LOC117845373 LOC117862065 LOC117834344 LOC117846178 LOC117835382 LOC117841510 LOC117833157 LOC117855678 LOC117861827 LOC117856753 LOC117865170

Phytohormone action > ethylene (52):
LOC117835029, LOC117836096, LOC117836102, LOC117836154, LOC117837345, LOC117838160, LOC117838363, LOC117838365, LOC117839667, LOC117840849, LOC117841610, LOC117842069, LOC117842565, LOC117843118, LOC117843571, LOC117843913, LOC117845000, LOC117846380, LOC117847572, LOC117847632, LOC117847635, LOC117847745, LOC117849869, LOC117850503, LOC117851022,
LOC117851710, LOC117852412, LOC117852716, LOC117855377, LOC117855867, LOC117858199, LOC117858251, LOC117859066, LOC117862043, LOC117862141, LOC117863215, LOC117863272, LOC117863701, LOC117865617, LOC117865691, LOC117865806, LOC117866893, LOC117867025, LOC140222687, Sevir.2G087800, Sevir.2G137201, Sevir.3G265500, Sevir.5G464033, Sevir.5G464066, Sevir.6G088301,
Sevir.8G078700, Sevir.9G126400

Phytohormone action > gibberellin (43):
LOC117834005, LOC117836510, LOC117836900, LOC117837121, LOC117838658, LOC117838669, LOC117840906, LOC117840955, LOC117841994, LOC117842596, LOC117842731, LOC117843972, LOC117844049, LOC117844058, LOC117846825, LOC117847681, LOC117847795, LOC117847800, LOC117848984, LOC117849010, LOC117849637, LOC117850476, LOC117850524, LOC117851887, LOC117853039,
LOC117853040, LOC117853091, LOC117854792, LOC117855336, LOC117855505, LOC117855565, LOC117856251, LOC117856825, LOC117859799, LOC117860246, LOC117862601, LOC117863504, LOC117863505, LOC117864176, LOC117866907, LOC117866948, LOC117867110, Sevir.1G213400

Phytohormone action > jasmonic acid (33):
- LOC117839921 (protein TIFY 10a)
- LOC117840603 (allene oxide cyclase, chloroplastic)
- LOC117837168 (probable lipoxygenase 6)
- LOC117860436 (probable lipoxygenase 8, chloroplastic)
- LOC117836661 (4-coumarate--CoA ligase-like 4)
- Sevir.9G255300
- LOC117844140 (lipoxygenase 2.3, chloroplastic)
- LOC117854516 (cytochrome P450 94C1)
- LOC117850389 (cytochrome P450 94B3)
- LOC117839469 (allene oxide synthase 2)
- LOC117855758 (probable indole-3-acetic acid-amido synthetase GH3.12)
- LOC117852841 (peroxisomal acyl-coenzyme A oxidase 1)
- LOC117863992 (acyl-CoA hydrolase 2)
- LOC117857665 (jasmonoyl--L-amino acid synthetase GH3.5)
- LOC117852551 (peroxisomal acyl-coenzyme A oxidase 1)
- LOC117848767 (coronatine-insensitive protein homolog 1b)
- LOC117845399 (protein TIFY 10b)
- LOC117857314 (coronatine-insensitive protein homolog 1a)
- LOC117847308 (cytochrome P450 94C1)
- LOC117866210 (cytochrome P450 94B3)
- LOC117851960 (lipoxygenase 2.1, chloroplastic-like)
- LOC117837435 (coronatine-insensitive protein homolog 2)
- LOC117857510 (jasmonoyl--L-amino acid synthetase GH3.3)
- LOC117861398 (12-oxophytodienoate reductase 7)
- LOC117848434 (jasmonoyl--L-amino acid synthetase GH3.5)
- LOC117846344 (uncharacterized LOC117846344)
- LOC117862775 (cytochrome P450 94C1)
- LOC117836966 (allene oxide synthase 1, chloroplastic)
- LOC117866620 (cytochrome P450 94C1)
- LOC117863590 (allene oxide synthase 3)
- Sevir.5G017200
- LOC117833908 (jasmonoyl--L-amino acid synthetase GH3.5)
- LOC117838239 (allene oxide synthase 4)

Phytohormone action > salicylic acid (6):
- LOC117839153 (BTB/POZ domain and ankyrin repeat-containing protein NPR3)
- LOC117843309 (isochorismate synthase 2, chloroplastic)
- LOC117852546 (protein DETOXIFICATION 46, chloroplastic)
- LOC117857152 (BTB/POZ domain and ankyrin repeat-containing protein NPR2)
- LOC117858780 (BTB/POZ domain and ankyrin repeat-containing protein NPR1)
- LOC117862962 (protein DMR6-LIKE OXYGENASE 1)

Phytohormone action > strigolactone (18):
- LOC117838173 (cytochrome P450 711A1)
- LOC117838286 (strigolactone esterase D14)
- LOC117851838 (F-box/kelch-repeat protein SKIP25)
- LOC117852616 (F-box/LRR-repeat MAX2 homolog)
- LOC117854579 (cytochrome P450 711A1)
- LOC117854968 (cytochrome P450 711A1)
- LOC117855476 (carotenoid cleavage dioxygenase 8 homolog B, chloroplastic)
- LOC117855776 (carotenoid cleavage dioxygenase 8 homolog A, chloroplastic)
- LOC117856517 (protein SMAX1-LIKE 3)
- LOC117857605 (protein LATERAL BRANCHING OXIDOREDUCTASE 1)
- LOC117860682 (protein SMAX1-like)
- LOC117862434 (protein SMAX1-LIKE 4)
- LOC117862436 (protein SMAX1-LIKE 3)
- LOC117863012 (protein SMAX1-LIKE 3)
- LOC117865988 (carotenoid cleavage dioxygenase 7, chloroplastic)
- LOC117866244 (protein SMAX1-LIKE 3)
- LOC117866430 (carotenoid cleavage dioxygenase 8 homolog A, chloroplastic)
- LOC117867125 (beta-carotene isomerase D27, chloroplastic)

Identifier: 11
Child terms with annotated genes: Phytohormone action > abscisic acid (44); Phytohormone action > signalling peptides (206); Phytohormone action > auxin (103); Phytohormone action > brassinosteroid (40); Phytohormone action > cytokinin (72); Phytohormone action > ethylene (52); Phytohormone action > gibberellin (43); Phytohormone action > jasmonic acid (33); Phytohormone action > salicylic acid (6); Phytohormone action > strigolactone (18)
